Pyruvate oxidation in Coprobacter fastidiosus JCM 33896

Genome GCF_030296935.1 (Bacteroidota); 3 of 10 orthologous groups present.

- PorA, Pyruvate:ferredoxin oxidoreductase or related 2-oxoacid:ferredoxin oxidoreductase, alpha subunit (COG0674; EC 1.2.7.1): QUE35_RS03645 (WP_009319352.1, 359 aa), QUE35_RS08750 (WP_022599981.1, 617 aa), QUE35_RS12015 (WP_022602346.1, 1182 aa)
  2 oxidized [2Fe-2S]-[ferredoxin] + pyruvate + CoA = 2 reduced [2Fe-2S]-[ferredoxin] + acetyl-CoA + CO2 + H(+)
- PorB, Pyruvate:ferredoxin oxidoreductase or related 2-oxoacid:ferredoxin oxidoreductase, beta subunit (COG1013; EC 1.2.7.1): QUE35_RS03650 (WP_009319351.1, 253 aa), QUE35_RS08755 (WP_009318293.1, 338 aa), QUE35_RS12015 (WP_022602346.1, 1182 aa)
  2 oxidized [2Fe-2S]-[ferredoxin] + pyruvate + CoA = 2 reduced [2Fe-2S]-[ferredoxin] + acetyl-CoA + CO2 + H(+)
- PorG, Pyruvate:ferredoxin oxidoreductase or related 2-oxoacid:ferredoxin oxidoreductase, gamma subunit (COG1014; EC 1.2.7.1): QUE35_RS01480 (WP_022599353.1, 193 aa), QUE35_RS03655 (WP_009319350.1, 180 aa), QUE35_RS08750 (WP_022599981.1, 617 aa), QUE35_RS12015 (WP_022602346.1, 1182 aa)
  2 oxidized [2Fe-2S]-[ferredoxin] + pyruvate + CoA = 2 reduced [2Fe-2S]-[ferredoxin] + acetyl-CoA + CO2 + H(+)
Not found in this genome: AcoB (COG0022), AceF (COG0508), AcoA (COG1071), PorD (COG1144), PflD (COG1882), AceE (COG2609), PDC1 (COG3961)
